Thiamine metabolism in Leuconostoc citreum LBAE E16
Subsystem of AGORA2 Leuconostoc citreum LBAE E16, a genome-scale metabolic model of Leuconostoc citreum LBAE E16, version 2.01. It holds 6 reactions and 5 genes.
Reactions are grouped by the subsystem they have in other AGORA2 strains.

- ATP + Thiamin → AMP + H+ + Thiamine diphosphate in the cytoplasm. Thiamin Pyrophosphokinase (Ec 2.7.6.2), encoded by LEUCOE16_RS04745.
- H2O + Thiamin → 4-Amino-5-hydroxymethyl-2-methylpyrimidine + 4-Methyl-5-(2-hydroxyethyl)-thiazole + H+ in the cytoplasm. thiaminase (EC 3.5.99.2), encoded by LEUCOE16_RS00250.
- 4-Amino-5-hydroxymethyl-2-methylpyrimidine + ATP → 4-Amino-2-methyl-5-phosphomethylpyrimidine + ADP + H+ in the cytoplasm. hydroxymethylpyrimidine kinase (ATP) (EC 2.7.1.49), encoded by LEUCOE16_RS02975.
- 4-Amino-2-methyl-5-phosphomethylpyrimidine + ATP → 2-Methyl-4-amino-5-hydroxymethylpyrimidine diphosphate + ADP in the cytoplasm. phosphomethylpyrimidine kinase (EC 2.7.4.7), encoded by LEUCOE16_RS02975.
- 2-Methyl-4-amino-5-hydroxymethylpyrimidine diphosphate + 4-Methyl-5-(2-phosphoethyl)-thiazole + H+ → Diphosphate + Thiamin monophosphate in the cytoplasm. thiamine-phosphate diphosphorylase (EC 2.5.1.3), encoded by LEUCOE16_RS02970.
- 4-Methyl-5-(2-hydroxyethyl)-thiazole + ATP → 4-Methyl-5-(2-phosphoethyl)-thiazole + ADP + H+ in the cytoplasm. hydroxyethylthiazole kinase (EC 2.7.1.50), encoded by LEUCOE16_RS02980.